Regulon: AALP_AA5G225400 targets
Species: Arabis alpina
Database: PlantRegMap
Method: promoter scan with the factor's binding motif, no further support

Genes with the motif in their promoter (119):
AALP_AA1G051600, AALP_AA1G057700, AALP_AA1G063500, AALP_AA1G105300, AALP_AA1G117300, AALP_AA1G152300, AALP_AA1G162100, AALP_AA1G196800, AALP_AA1G201200, AALP_AA1G272100, AALP_AA1G278800, AALP_AA1G279000, AALP_AA1G302000, AALP_AA1G333700, AALP_AA2G008800, AALP_AA2G031500, AALP_AA2G051200, AALP_AA2G060100, AALP_AA2G117400, AALP_AA2G157600, AALP_AA2G170000, AALP_AA3G028900, AALP_AA3G034800, AALP_AA3G063900, AALP_AA3G088000,
AALP_AA3G110000, AALP_AA3G120900, AALP_AA3G152200, AALP_AA3G153100, AALP_AA3G183100, AALP_AA3G236100, AALP_AA3G247400, AALP_AA3G282300, AALP_AA3G285800, AALP_AA4G016500, AALP_AA4G051100, AALP_AA4G059400, AALP_AA4G089900, AALP_AA4G090000, AALP_AA4G097400, AALP_AA4G103200, AALP_AA4G103500, AALP_AA4G110300, AALP_AA4G113000, AALP_AA4G121600, AALP_AA4G131100, AALP_AA4G178900, AALP_AA4G210500, AALP_AA5G029800, AALP_AA5G094600,
AALP_AA5G099200, AALP_AA5G115300, AALP_AA5G149400, AALP_AA5G171300, AALP_AA5G180000, AALP_AA5G196000, AALP_AA5G199100, AALP_AA5G200400, AALP_AA5G215500, AALP_AA5G218100, AALP_AA6G016100, AALP_AA6G032400, AALP_AA6G053600, AALP_AA6G096700, AALP_AA6G174800, AALP_AA6G177000, AALP_AA6G194800, AALP_AA6G239600, AALP_AA6G249700, AALP_AA7G038200, AALP_AA7G071700, AALP_AA7G076600, AALP_AA7G095900, AALP_AA7G111700, AALP_AA7G124700,
AALP_AA7G126700, AALP_AA7G148800, AALP_AA7G180400, AALP_AA7G184000, AALP_AA8G051200, AALP_AA8G051300, AALP_AA8G153000, AALP_AA8G162000, AALP_AA8G182500, AALP_AA8G263500, AALP_AA8G266900, AALP_AA8G292100, AALP_AA8G297600, AALP_AA8G322500, AALP_AA8G329800, AALP_AA8G346600, AALP_AA8G439000, AALP_AA8G439600, AALP_AA8G480400, AALP_AA8G483300, AALP_AA8G494100, AALP_AA8G494200, AALP_AA8G506100, AALP_AA8G506200, AALP_AAs39002U000200,
AALP_AAs40050U000100, AALP_AAs40850U000100, AALP_AAs40879U000100, AALP_AAs41788U000200, AALP_AAs43032U000100, AALP_AAs46735U000100, AALP_AAs48252U001500, AALP_AAs52006U000300, AALP_AAs58336U000200, AALP_AAs59426U000100, AALP_AAs59683U000100, AALP_AAs61042U000100, AALP_AAs62032U000100, AALP_AAs64084U000100, AALP_AAs64980U000100, AALP_AAs65934U000900, AALP_AAs67745U000100, AALP_AAs67745U000400, AALP_AAs73299U000100
